Clusters of the STRING functional association network
Organism: Oryzias latipes
Each line gives the genes, then the name.

dact1, LOC111948188, kiaa0586, ENSORLP00000034621, ENSORLP00000035008, ENSORLP00000035570, ENSORLP00000038723, ENSORLP00000040759, ENSORLP00000041029, nobox -> Mixed, incl. Paraneoplastic antigen Ma, and Dapper
dact1, LOC111948188, kiaa0586, ENSORLP00000035008, nobox -> Mixed, incl. Dapper, and Retropepsins
ENSORLP00000034621, ENSORLP00000035570, ENSORLP00000038723, ENSORLP00000040759, ENSORLP00000041029 -> Paraneoplastic antigen Ma, and Filamentous growth
H2LIG0_ORYLA, ENSORLP00000027728, ENSORLP00000028141, ENSORLP00000028693, ENSORLP00000030416, ENSORLP00000031084, ENSORLP00000031295, ENSORLP00000031642, ENSORLP00000033019, ENSORLP00000033123, ENSORLP00000033521, ENSORLP00000033686, ENSORLP00000034193, ENSORLP00000035002, ENSORLP00000035634, ENSORLP00000035796, ENSORLP00000035975, ENSORLP00000036312, ENSORLP00000036399, ENSORLP00000036464, ENSORLP00000036523, ENSORLP00000036558, ENSORLP00000036768, ENSORLP00000036801, ENSORLP00000036869, ENSORLP00000037758, ENSORLP00000037818, ENSORLP00000038227, ENSORLP00000038241, ENSORLP00000038247, ENSORLP00000038579, ENSORLP00000038763, ENSORLP00000039233, ENSORLP00000041012, ENSORLP00000041375, ENSORLP00000041610, ENSORLP00000041789, ENSORLP00000042910, ENSORLP00000042969, ENSORLP00000043144, ENSORLP00000045150, ENSORLP00000045857 -> LDOC1-related
ENSORLP00000027728, ENSORLP00000028141, ENSORLP00000028693, ENSORLP00000030416, ENSORLP00000031084, ENSORLP00000031295, ENSORLP00000031642, ENSORLP00000033019, ENSORLP00000033123, ENSORLP00000033521, ENSORLP00000033686, ENSORLP00000034193, ENSORLP00000035002, ENSORLP00000035634, ENSORLP00000035796, ENSORLP00000035975, ENSORLP00000036312, ENSORLP00000036399, ENSORLP00000036464, ENSORLP00000036523, ENSORLP00000036558, ENSORLP00000036768, ENSORLP00000036801, ENSORLP00000036869, ENSORLP00000037758, ENSORLP00000038241, ENSORLP00000038247, ENSORLP00000038579, ENSORLP00000038763, ENSORLP00000041012, ENSORLP00000041375, ENSORLP00000041610, ENSORLP00000042910, ENSORLP00000042969, ENSORLP00000043144, ENSORLP00000045150, ENSORLP00000045857 -> LDOC1-related
ENSORLP00000027728, ENSORLP00000028141, ENSORLP00000028693, ENSORLP00000030416, ENSORLP00000031295, ENSORLP00000033019, ENSORLP00000033123, ENSORLP00000033521, ENSORLP00000033686, ENSORLP00000035002, ENSORLP00000035796, ENSORLP00000036312, ENSORLP00000036399, ENSORLP00000036464, ENSORLP00000036523, ENSORLP00000036558, ENSORLP00000036768, ENSORLP00000036869, ENSORLP00000037758, ENSORLP00000038241, ENSORLP00000038247, ENSORLP00000038579, ENSORLP00000041012, ENSORLP00000041375, ENSORLP00000041610, ENSORLP00000042969, ENSORLP00000043144, ENSORLP00000045150, ENSORLP00000045857 -> LDOC1-related
ENSORLP00000027728, ENSORLP00000028141, ENSORLP00000028693, ENSORLP00000030416, ENSORLP00000031295, ENSORLP00000033019, ENSORLP00000033123, ENSORLP00000035796, ENSORLP00000036312, ENSORLP00000036399, ENSORLP00000036523, ENSORLP00000037758, ENSORLP00000041012, ENSORLP00000041610, ENSORLP00000042969, ENSORLP00000043144, ENSORLP00000045857 -> LDOC1-related
ENSORLP00000027728, ENSORLP00000028693, ENSORLP00000030416, ENSORLP00000033019, ENSORLP00000033123, ENSORLP00000035796, ENSORLP00000036399, ENSORLP00000036523, ENSORLP00000037758, ENSORLP00000041012, ENSORLP00000041610, ENSORLP00000043144 -> Domain of unknown function (DUF4939), and LDOC1-related
ENSORLP00000027728, ENSORLP00000028693, ENSORLP00000030416, ENSORLP00000036399, ENSORLP00000037758, ENSORLP00000041012, ENSORLP00000041610 -> Domain of unknown function DUF4939, and Ty3 transposon capsid-like protein
ENSORLP00000033686, ENSORLP00000035002, ENSORLP00000036464, ENSORLP00000036768, ENSORLP00000038241, ENSORLP00000038579 -> LDOC1-related
ENSORLP00000028584, ENSORLP00000030393, ENSORLP00000031632, ENSORLP00000033353, ENSORLP00000044866 -> ENV polyprotein (coat polyprotein), and Peptidase A2A, retrovirus, catalytic
LOC101172412, H2LG37_ORYLA, LOC101174196, tnip2, LOC101172736, Pwwp2a, LOC101171868, H2MF59_ORYLA, LOC101172928, samd7, ly6pge, otos, ENSORLP00000028133, LOC101164358, lgalsl, LOC101160696, ENSORLP00000032164, ENSORLP00000032638, cops9, ENSORLP00000034443, ccdc157, LOC101165086, ENSORLP00000037116, LOC101164673, LOC101163304, LOC101157245, ENSORLP00000041796, LOC105354919, LOC105354325, ENSORLP00000043422 -> Mostly uncharacterized, incl. Galectin-like, and FAM124 domain
H2LG37_ORYLA, tnip2, LOC101172736, Pwwp2a, LOC101171868, samd7, otos, LOC101164358, lgalsl, LOC101160696, cops9, ENSORLP00000034443, ccdc157, LOC101165086, ENSORLP00000037116, LOC101157245, ENSORLP00000041796 -> Mixed, incl. Galectin-like, and FAM124 domain
H2LG37_ORYLA, LOC101172736, LOC101171868, samd7, otos, LOC101164358, lgalsl, cops9, ENSORLP00000037116, LOC101157245, ENSORLP00000041796 -> Mixed, incl. Galectin-like, and Activated CDC42 kinase 1, UBA domain
LOC101171440, LOC101160411, fbxo4, LOC101167743, LOC101157070, LOC101172071, LOC101167959, fbxo33, fbxo32, fbxo25, fbxw7, LOC101160686, LOC101157774, LOC101172324 -> Mixed, incl. F-box only protein, and F-box only protein 25/32
H2LG37_ORYLA, LOC101171868, samd7, otos, cops9 -> Mixed, incl. Activated CDC42 kinase 1, UBA domain, and Negative regulation of protein neddylation
tnip2, Pwwp2a, LOC101160696, ccdc157, LOC101165086 -> Mixed, incl. FAM124 domain, and NEMO, Zinc finger
LOC101160411, LOC101167743, LOC101157070, fbxo32, fbxo25, LOC101160686 -> F-box only protein 25/32, and F-box only protein 11, UBR-box
LOC101172412, LOC101174196, H2MF59_ORYLA, LOC101172928, ENSORLP00000028133, ENSORLP00000032164, LOC101163304, LOC105354919 -> Mixed, incl. Cadherin-like, and Putrescine binding
LOC105357877, sostdc1, LOC111947536, c4h19orf44, LOC105358284, LOC101165567, ENSORLP00000033299, LOC111947546, ENSORLP00000037905, LOC101166061, LOC111947097, LOC111948321, LOC105357913, LOC101158636, LOC101156956, ENSORLP00000044171, LOC101167311, LOC105354335 -> Mostly uncharacterized, incl. Integrase core domain, and DAN domain
LOC105357877, LOC111947536, LOC105358284, LOC101165567, ENSORLP00000033299, LOC111947546, ENSORLP00000037905, LOC111947097, LOC111948321, LOC105357913, LOC101156956, LOC105354335 -> Mixed, incl. Integrase core domain, and DDE transposase sub-family
LOC105358284, LOC111947546, ENSORLP00000037905, LOC111947097, LOC111948321, LOC105357913 -> Mixed, incl. Integrase core domain, and Integrase, catalytic core
sostdc1, c4h19orf44, LOC101166061, LOC101158636, ENSORLP00000044171, LOC101167311 -> Mixed, incl. DAN domain, and Interleukin-12 alpha
H2L3W1_ORYLA, H2L4N9_ORYLA, LOC101166050, tcta, LOC101155505, LOC101163466, riiad1, ENSORLP00000036391, trabd2a, ENSORLP00000040029 -> Mixed, incl. Protease TIKI1/2-like, and MAC/Perforin domain
H2L3W1_ORYLA, H2L4N9_ORYLA, LOC101166050, LOC101163466, ENSORLP00000036391 -> MAC/Perforin domain, and DAPIN domain
tcta, LOC101155505, riiad1, trabd2a, ENSORLP00000040029 -> Protease TIKI1/2-like, and Osteoclast fusion
H2LGB7_ORYLA, H2LGF1_ORYLA, ENSORLP00000030437, ENSORLP00000035430, ENSORLP00000038451 -> C-type lectin, conserved site, and C-type lectin-like
LOC101171440, fbxo4, LOC101172071, fbxw7, LOC101172324 -> F-box only protein, and F-box only protein 4
socs5, CUL5, arih2, neurl2, LOC101163669, cish, LOC101155685, fbxo45, spsb3, socs6, H2M7E3_ORYLA, rnf7, LOC101158278, asb6, LOC101154889, LOC101164124, LOC101166894, Mycbp2, socs4, socs9, socs3-2, socs7, LOC101164604, LOC101174590, LOC101157753, pawr, LOC101156850, LOC101165453, socs1, LOC101170616, socs8 -> SOCS box domain, and Sprouting of injured axon
ENSORLP00000026042, ENSORLP00000026248, ENSORLP00000027146, ENSORLP00000027242, ENSORLP00000027265, ENSORLP00000028357, ENSORLP00000029309, ENSORLP00000029355, ENSORLP00000029425, ENSORLP00000029429, ENSORLP00000029507, ENSORLP00000029693, ENSORLP00000030628, ENSORLP00000031407, ENSORLP00000031462, ENSORLP00000031685, ENSORLP00000032378, ENSORLP00000033402, ENSORLP00000033458, ENSORLP00000033475, ENSORLP00000033881, ENSORLP00000033992, ENSORLP00000034862, ENSORLP00000034890, ENSORLP00000034918, ENSORLP00000035034, ENSORLP00000035062, ENSORLP00000035591, ENSORLP00000037324, ENSORLP00000037397, ENSORLP00000037559, ENSORLP00000037894, ENSORLP00000037978, ENSORLP00000038386, ENSORLP00000038659, ENSORLP00000039069, ENSORLP00000039196, ENSORLP00000039251, ENSORLP00000039310, ENSORLP00000039558, ENSORLP00000039763, ENSORLP00000039915, ENSORLP00000039966, ENSORLP00000040161, ENSORLP00000040254, ENSORLP00000040256, ENSORLP00000040345, ENSORLP00000041037, ENSORLP00000041411, ENSORLP00000041924, ENSORLP00000041984, ENSORLP00000042589, ENSORLP00000042996, ENSORLP00000043189, ENSORLP00000043749, ENSORLP00000045318, ENSORLP00000045624 -> Endonuclease-reverse transcriptase , and Reverse transcriptase domain
ENSORLP00000026042, ENSORLP00000026248, ENSORLP00000027146, ENSORLP00000027242, ENSORLP00000027265, ENSORLP00000028357, ENSORLP00000029309, ENSORLP00000029355, ENSORLP00000029425, ENSORLP00000029429, ENSORLP00000029693, ENSORLP00000030628, ENSORLP00000031407, ENSORLP00000031685, ENSORLP00000033402, ENSORLP00000033458, ENSORLP00000033475, ENSORLP00000033881, ENSORLP00000033992, ENSORLP00000034862, ENSORLP00000034918, ENSORLP00000035034, ENSORLP00000035062, ENSORLP00000035591, ENSORLP00000037324, ENSORLP00000037397, ENSORLP00000037559, ENSORLP00000037894, ENSORLP00000037978, ENSORLP00000038386, ENSORLP00000038659, ENSORLP00000039069, ENSORLP00000039196, ENSORLP00000039251, ENSORLP00000039310, ENSORLP00000039558, ENSORLP00000039763, ENSORLP00000039915, ENSORLP00000039966, ENSORLP00000040161, ENSORLP00000040254, ENSORLP00000040256, ENSORLP00000041037, ENSORLP00000041411, ENSORLP00000041924, ENSORLP00000042589, ENSORLP00000042996, ENSORLP00000043189, ENSORLP00000043749, ENSORLP00000045318, ENSORLP00000045624 -> Endonuclease-reverse transcriptase , and Reverse transcriptase domain
ENSORLP00000026042, ENSORLP00000026248, ENSORLP00000027146, ENSORLP00000027242, ENSORLP00000027265, ENSORLP00000029309, ENSORLP00000029355, ENSORLP00000029429, ENSORLP00000029693, ENSORLP00000030628, ENSORLP00000031407, ENSORLP00000031685, ENSORLP00000033402, ENSORLP00000033458, ENSORLP00000033475, ENSORLP00000033881, ENSORLP00000033992, ENSORLP00000034862, ENSORLP00000035034, ENSORLP00000035062, ENSORLP00000035591, ENSORLP00000037324, ENSORLP00000037397, ENSORLP00000037559, ENSORLP00000037894, ENSORLP00000037978, ENSORLP00000038386, ENSORLP00000039069, ENSORLP00000039196, ENSORLP00000039251, ENSORLP00000039310, ENSORLP00000039558, ENSORLP00000039763, ENSORLP00000039915, ENSORLP00000039966, ENSORLP00000040161, ENSORLP00000040254, ENSORLP00000040256, ENSORLP00000041037, ENSORLP00000041411, ENSORLP00000041924, ENSORLP00000042589, ENSORLP00000042996, ENSORLP00000043189, ENSORLP00000043749, ENSORLP00000045318 -> Endonuclease-reverse transcriptase , and Reverse transcriptase domain
socs5, CUL5, arih2, LOC101163669, cish, socs6, rnf7, LOC101158278, asb6, LOC101154889, LOC101164124, socs4, socs9, socs3-2, socs7, LOC101164604, LOC101174590, LOC101157753, LOC101165453, socs1, socs8 -> SOCS box domain, and Cul5-RING ubiquitin ligase complex
ENSORLP00000026042, ENSORLP00000027242, ENSORLP00000029309, ENSORLP00000029355, ENSORLP00000030628, ENSORLP00000031685, ENSORLP00000033402, ENSORLP00000033881, ENSORLP00000033992, ENSORLP00000035034, ENSORLP00000035062, ENSORLP00000037324, ENSORLP00000037559, ENSORLP00000037894, ENSORLP00000038386, ENSORLP00000039069, ENSORLP00000039251, ENSORLP00000039966, ENSORLP00000040161, ENSORLP00000040254, ENSORLP00000041924, ENSORLP00000045318 -> Endonuclease-reverse transcriptase , and Reverse transcriptase domain
ENSORLP00000027242, ENSORLP00000029309, ENSORLP00000030628, ENSORLP00000033402, ENSORLP00000033881, ENSORLP00000033992, ENSORLP00000035062, ENSORLP00000037324, ENSORLP00000037559, ENSORLP00000037894, ENSORLP00000038386, ENSORLP00000039069, ENSORLP00000039251, ENSORLP00000039966, ENSORLP00000041924, ENSORLP00000045318 -> Endonuclease-reverse transcriptase , and Reverse transcriptase domain
ENSORLP00000029309, ENSORLP00000030628, ENSORLP00000033402, ENSORLP00000033881, ENSORLP00000033992, ENSORLP00000037559, ENSORLP00000037894, ENSORLP00000039251, ENSORLP00000039966, ENSORLP00000041924, ENSORLP00000045318 -> Endonuclease-reverse transcriptase , and Reverse transcriptase domain
ENSORLP00000030628, ENSORLP00000033402, ENSORLP00000037559, ENSORLP00000037894, ENSORLP00000039251, ENSORLP00000039966 -> Endonuclease-reverse transcriptase , and Reverse transcriptase domain
ENSORLP00000029309, ENSORLP00000033881, ENSORLP00000033992, ENSORLP00000041924, ENSORLP00000045318 -> Endonuclease-reverse transcriptase , and Reverse transcriptase domain
socs5, cish, socs6, LOC101154889, LOC101164124, socs9, socs3-2, socs7, LOC101165453, socs1, socs8 -> 1-phosphatidylinositol-3-kinase regulator activity
ENSORLP00000026042, ENSORLP00000029355, ENSORLP00000035034, ENSORLP00000040161, ENSORLP00000040254 -> Endonuclease-reverse transcriptase , and Endonuclease/exonuclease/phosphatase superfamily
